Organism: Nocardia veterana. Proteins placed by automatic annotation (unreviewed entries).

Sub-pathway: 1,4-dihydroxy-2-naphthoate from chorismate
Step 2 of 7: 2-succinyl-5-enolpyruvyl-6-hydroxy-3-cyclohexene-1-carboxylic-acid synthase (EC 2.2.1.9). Genes: menD (HGA07_22250, A0A7X6M123)
  isochorismate + 2-oxoglutarate + H(+) = 5-enolpyruvoyl-6-hydroxy-2-succinyl-cyclohex-3-ene-1-carboxylate + CO2 [RHEA:25593]
Step 4 of 7: o-succinylbenzoate synthase (EC 4.2.1.113). Genes: menC (HGA07_09045, A0A7X6LW96)
  (1R,6R)-6-hydroxy-2-succinyl-cyclohexa-2,4-diene-1-carboxylate = 2-succinylbenzoate + H2O [RHEA:10196]
Step 6 of 7: 1,4-dihydroxy-2-naphthoyl-CoA synthase (EC 4.1.3.36). Genes: menB (HGA07_22270, A0A7X6M148)
  2-succinylbenzoyl-CoA + H(+) = 1,4-dihydroxy-2-naphthoyl-CoA + H2O [RHEA:26562]

Pathway: 1,4-dihydroxy-2-naphthoate biosynthesis (quinol/quinone metabolism) in Nocardia veterana.
